Organism: Luteococcus japonicus LSP_Lj1. Proteins placed by automatic annotation (unreviewed entries).

Sub-pathway: S-adenosyl-L-methionine from L-methionine
Step 1 of 1: methionine adenosyltransferase (EC 2.5.1.6). Genes: metK (FM114_03220, A0A1R4IQX4)
  L-methionine + ATP + H2O = S-adenosyl-L-methionine + phosphate + diphosphate [RHEA:21080]

Pathway: S-adenosyl-L-methionine biosynthesis (amino-acid biosynthesis) in Luteococcus japonicus LSP_Lj1.
